# Pdxkl1
Organism: Rattus norvegicus (translated from human by orthology)
Evidence: text mining, prediction, high-throughput screens or automatic expansion of pathway diagrams; not curated as such by hand
Identifier: A0A8I6AAM1

Text-mined or predicted regulation:
Transcription factors without a cited paper, each regulates transcription of Pdxkl1: A0A8I5ZMQ8, A6IHU9, Fos, Foxa1, Gata3, Hnf4a, Mitf, Tfap2c, Tp53 [PAZAR, DoRothEA confidence D]; A0A8I5ZW83, A0A8I6AE94, A0A8I6AMA1, A6HJ62, A6HRJ3, A6IQQ6, A6JL80, A6K4S7, Bcl6, Bhlhe40, Cebpd, Creb1, Epas1, Ets1, Etv1, Fli1, Foxp2, Hbp1, Irf1, Irf2, Kdm5b, Klf1, Klf5, Klf6, Max, Mbd3, Mynn, Prox1, Setdb1, Snai2, Sox9, Sp1, Srebf1, Srebf2, Tcf12, Tcf3, Tead2, Thap1, Usf2, Zbtb7a, Zeb1, Znf750, Zzz3 [ReMap, DoRothEA confidence D]; A6KCI3, Myc [JASPAR, ReMap, DoRothEA confidence C]; Egr1 [PAZAR, ReMap, DoRothEA confidence B]; Hsf1, Nr2f1 [HOCOMOCO, ReMap, DoRothEA confidence C]; Maz, Mnt [ARACNe-GTEx, ReMap, DoRothEA confidence C]; Mxi1 [HOCOMOCO, JASPAR, ReMap, DoRothEA confidence C]